Organism: Pimelobacter simplex VKM Ac-2033D, genome GCF_000785495.1 (Actinomycetota); 4 of 4 orthologous groups of one pathway present.

- SerA, Phosphoglycerate dehydrogenase (COG0111; EC 1.1.1.95): KR76_RS00950 (WP_038675981.1, 309 aa), KR76_RS03130 (WP_038676560.1, 331 aa), KR76_RS11735 (WP_038678465.1, 398 aa), KR76_RS19115 (WP_038680511.1, 529 aa)
- SerC, Phosphoserine aminotransferase (COG1932; EC 2.6.1.52): KR76_RS04670 (WP_038676976.1, 372 aa)
- SerB, Phosphoserine phosphatase (COG0560; EC 3.1.3.3): KR76_RS01600 (WP_218030689.1, 269 aa), KR76_RS03620 (WP_052138200.1, 294 aa), KR76_RS12915 (WP_038678798.1, 408 aa)
- GlyA, Glycine/serine hydroxymethyltransferase (COG0112; EC 2.1.2.1): KR76_RS15380 (WP_038679493.1, 483 aa), KR76_RS16305 (WP_038679758.1, 424 aa)

Pathway or system: Serine biosynthesis.
